Organism: Sphaerisporangium siamense. Proteins placed by automatic annotation (unreviewed entries).

Sub-pathway: alpha-ribazole from 5,6-dimethylbenzimidazole
Step 1 of 2: nicotinate-nucleotide--dimethylbenzimidazole phosphoribosyltransferase (EC 2.4.2.21). Genes: cobT (BJ982_003057, A0A7W7G891)
  5,6-dimethylbenzimidazole + nicotinate beta-D-ribonucleotide = alpha-ribazole 5'-phosphate + nicotinate + H(+) [RHEA:11196]

Pathway: alpha-ribazole biosynthesis (nucleoside biosynthesis) in Sphaerisporangium siamense.
